# development > unspecified;RNA > regulation of transcription > HDA;stress

Organism: Chlamydomonas reinhardtii
Source: MapMan bin assignment (MapMan 3, JGI v5.5)

development > unspecified;RNA > regulation of transcription > HDA;stress > abiotic (1):
CHLRE_12g527500v5

Parent bin: development > unspecified;RNA > regulation of transcription
Child terms with annotated genes: development > unspecified;RNA > regulation of transcription > HDA;stress > abiotic (1)
